MapMan bin: Amino acid metabolism > biosynthesis > glutamate family > glutamate-derived amino acids > ornithine > N2-acetylornithine:glutamate acetyltransferase
Species: Allium sativum
Database: MapMan bin assignment (PLAZA 5.0)
Identifier: 4.1.1.1.1.5
Parent bin: Amino acid metabolism > biosynthesis > glutamate family > glutamate-derived amino acids > ornithine

Genes assigned to this bin (1):
- Asa2G05703
